Pathway: Various types of N-glycan biosynthesis - Balearica regulorum gibbericeps (East African grey crowned-crane)
KEGG pathway breg00513
Organism: Balearica regulorum gibbericeps (East African grey crowned-crane) (Eukaryotes > Animals > Birds > other Neoaves)
Genes are placed on KEGG's reference pathway by orthology. The organism may not use every step.
Only part of this genome's gene assignments is listed here.
Class: Metabolism > Glycan biosynthesis and metabolism

[Reactions]
(Glc)3 (GlcNAc)2 (Man)9 (PP-Dol)1 + Protein asparagine => Dolichyl diphosphate + (Glc)3 (GlcNAc)2 (Man)9 (Asn)1. Protein asparagine + G00008 <=> Dolichyl diphosphate + G00009 (R05976, EC 2.4.99.18). Catalysed by dolichyl-diphosphooligosaccharide---protein glycosyltransferase: STT3A (104637410), STT3B (104641140); dolichyl-diphosphooligosaccharide---protein glycosyltransferase subunit 1 (ribophorin I): RPN1 (104630563); dolichyl-diphosphooligosaccharide---protein glycosyltransferase subunit 2 (ribophorin II): RPN2 (104641701); dolichyl-diphosphooligosaccharide---protein glycosyltransferase subunit DDOST/WBP1: DDOST (104629143); dolichyl-diphosphooligosaccharide---protein glycosyltransferase subunit MAGT1/TUSC3: TUSC3 (104632070), MAGT1 (104638719); oligosaccharyltransferase complex subunit OSTC: OSTC (104633546).
(GlcNAc)2 (Man)9 (Asn)1 => (GlcNAc)2 (Man)8 (Asn)1. H2O + G00011 <=> D-Mannose + G10694 (R06722, EC 3.2.1.209). Catalysed by endoplasmic reticulum Man9GlcNAc2 1,2-alpha-mannosidase: MAN1B1 (104633499).
(GlcNAc)2 (Man)8 (Asn)1 => (GlcNAc)2 (Man)5 (Asn)1. G10694 + 3 H2O <=> G00012 + 3 D-Mannose (R12479, EC 3.2.1.113). Catalysed by mannosyl-oligosaccharide alpha-1,2-mannosidase: 104634558, MAN1C1 (104636875), MAN1A1 (104637956).
(GlcNAc)2 (Man)5 (Asn)1 => (GlcNAc)3 (Man)5 (Asn)1. UDP-N-acetyl-D-glucosamine + G00012 <=> UDP + G00013 (R05983, EC 2.4.1.101). Catalysed by alpha-1,3-mannosyl-glycoprotein beta-1,2-N-acetylglucosaminyltransferase: MGAT1 (104629085).
(GlcNAc)4 (Man)3 (Asn)1 => Core fucose. GDP-L-fucose + G00015 <=> GDP + Core fucose (R05988, EC 2.4.1.68). Catalysed by glycoprotein 6-alpha-L-fucosyltransferase: FUT8 (104635228).
Core fucose => (Gal)2 (GlcNAc)4 (LFuc)1 (Man)3 (Asn)1. 2 UDP-D-galactose + Core fucose <=> 2 UDP + G00017 (R05989, EC 2.4.1.38). Catalysed by beta-1,4-galactosyltransferase 1: B4GALT1 (104635241); beta-1,4-galactosyltransferase 2: B4GALT2 (104632177); beta-1,4-galactosyltransferase 3: B4GALT3 (104634612).
(GlcNAc)3 (Man)3 (Asn)1 => (GlcNAc)3 (LFuc)1 (Man)3 (Asn)1. GDP-L-fucose + G00014 <=> GDP + G10770 (R09319, EC 2.4.1.68). Catalysed by glycoprotein 6-alpha-L-fucosyltransferase: FUT8.
(Gal)1 (GlcNAc)3 (LFuc)1 (Man)3 (Asn)1 => (Gal)1 (GlcNAc)2 (LFuc)1 (Man)3 (Asn)1. G13057 + H2O <=> N-Acetyl-D-glucosamine + G13058 (R09323, EC 3.2.1.52). Catalysed by hexosaminidase: HEXD (104629760), 104636676.
UDP-N-acetyl-D-glucosamine + N-Acetyl-D-glucosaminyldiphosphodolichol <=> UDP + N,N'-Chitobiosyldiphosphodolichol (R05970, EC 2.4.1.141). Catalysed by beta-1,4-N-acetylglucosaminyltransferase: 104630304, 104639642; beta-1,4-N-acetylglucosaminyltransferase: ALG14 (104634056).
GDP-D-mannose + N,N'-Chitobiosyldiphosphodolichol <=> GDP + G00003 (R05972, EC 2.4.1.142). Catalysed by beta-1,4-mannosyltransferase: ALG1 (104630100).
GDP-D-mannose + G00003 <=> GDP + G00004 (R05973, EC 2.4.1.132). Catalysed by alpha-1,3/alpha-1,6-mannosyltransferase: ALG2 (104629888).
UDP-N-acetyl-D-glucosamine + G00015 <=> UDP + G00020 (R05987, EC 2.4.1.145). Catalysed by alpha-1,3-mannosylglycoprotein beta-1,4-N-acetylglucosaminyltransferase A/B: MGAT4D (104634991), MGAT4B (104642150), MGAT4A (104643175).
G00005 + GDP-D-mannose <=> G10526 + GDP (R06127, EC 2.4.1.131). Catalysed by alpha-1,2-mannosyltransferase: ALG11 (104631211).
G10526 + GDP-D-mannose <=> G00006 + GDP (R06128, EC 2.4.1.131). Catalysed by alpha-1,2-mannosyltransferase: ALG11.
GDP-D-mannose + G00004 <=> GDP + G00005 (R06238, EC 2.4.1.257). Catalysed by alpha-1,3/alpha-1,6-mannosyltransferase: ALG2.
Dolichyl phosphate D-mannose + G00006 <=> Dolichyl phosphate + G10595 (R06258, EC 2.4.1.258). Catalysed by alpha-1,3-mannosyltransferase: ALG3 (104632271).
Dolichyl phosphate D-mannose + G10596 <=> Dolichyl phosphate + G10597 (R06260, EC 2.4.1.260). Catalysed by alpha-1,6-mannosyltransferase: ALG12 (104630375).
Dolichyl phosphate D-mannose + G10597 <=> Dolichyl phosphate + G00007 (R06261, EC 2.4.1.261). Catalysed by alpha-1,2-mannosyltransferase: ALG9 (104635057).

[Interactions and regulation (reference wiring, genes placed by orthology)]
MAN1B1 is linked to MAN1C1/MAN1A1/104634558 [MAN1A_C] (relation type not given).
MAN1C1/MAN1A1/104634558 [MAN1A_C] is linked to MGAT1 (relation type not given).

[Other genes on the map]
ST3GAL3 (104632437): CMP-N-acetylneuraminate-beta-1,4-galactoside alpha-2,3-sialyltransferase-like [K00781; EC 2.4.3.6]
B4GALNT3 (104632938): beta-1,4-N-acetylgalactosaminyltransferase 3 [K09656; EC 2.4.1.244]
CHST8 (104640321): carbohydrate 4-sulfotransferase 8 [K09672; EC 2.8.2.-]
CHST9 (104641724): carbohydrate 4-sulfotransferase 9 [K09673; EC 2.8.2.-]
HEXA (104629546): beta-hexosaminidase subunit alpha [K12373; EC 3.2.1.52]
HEXB (104629826): beta-hexosaminidase subunit beta [K12373; EC 3.2.1.52]
MGAT4C (104636939): alpha-1,3-mannosyl-glycoprotein 4-beta-N-acetylglucosaminyltransferase C [K13748; EC 2.4.1.201, 2.4.1.145]
104642667: LOW QUALITY PROTEIN: alpha-1,3-mannosyl-glycoprotein 4-beta-N-acetylglucosaminyltransferase C-like [K13748; EC 2.4.1.201, 2.4.1.145]
